MapMan bin: Solute transport > carrier-mediated transport > APC superfamily > APC family > gamma-aminobutyric acid transporter (GABP)
Species: Arabidopsis thaliana
Database: MapMan bin assignment (MapMan store resource 532)
Identifier: 24.2.3.5.3
Parent bin: Solute transport > carrier-mediated transport > APC superfamily > APC family

Genes assigned to this bin (1):
- BAT1
